L-ascorbate biosynthesis I (L-galactose pathway)

Organism: Phaseolus vulgaris
Source: CommonbeanCyc enzyme list, placed on PMN pathways by enzyme name (computationally predicted pathway/genome database)

Reactions in order:
1. β-D-fructofuranose 6-phosphate <=> D-mannopyranose 6-phosphate (EC 5.3.1.8; MANNPISOM-RXN)
   enzyme: mannose-6-phosphate isomerase, encoded by Phvul.008G006200
2. D-mannopyranose 6-phosphate => α-D-mannose 1-phosphate (EC 5.4.2.8; PHOSMANMUT-RXN)
   enzyme: phosphomannomutase, encoded by Phvul.008G068100, Phvul.002G096000, Phvul.007G094900
3. H+ + α-D-mannose 1-phosphate + GTP => GDP-α-D-mannose + diphosphate (EC 2.7.7.13; 2.7.7.13-RXN)
   enzyme: mannose-1-phosphate guanylyltransferase, encoded by Phvul.008G230600, Phvul.001G236801, Phvul.004G022400, Phvul.009G182400
4. GDP-α-D-mannose <=> GDP-β-L-galactose (EC 5.1.3.18; RXN-1882)
   enzyme: GDP-D-mannose:GDP-L-gulose epimerase, encoded by Phvul.007G187300, Phvul.006G101600
5. GDP-β-L-galactose + phosphate => H+ + GDP + β-L-galactose 1-phosphate (EC 2.7.7.69; RXNQT-4141)
   enzyme: GDP-L-galactose phosphorylase, encoded by Phvul.006G046700, Phvul.008G269600
6. β-L-galactose 1-phosphate + H2O => L-galactopyranose + phosphate (EC 3.1.3.93; RXNQT-4142)
   enzyme: L-galactose 1-phosphate phosphatase, encoded by Phvul.006G142400, Phvul.003G084500, Phvul.009G005100
7. L-galactopyranose + NAD+ => H+ + L-galactono-1,4-lactone + NADH (EC 1.1.1.316; RXN-1884)
   enzyme: L-galactose dehydrogenase, encoded by Phvul.002G216600
8. 2 oxidized c-type cytochrome + L-galactono-1,4-lactone => L-ascorbate + 2 reduced c-type cytochrome + 3 H+ (EC 1.3.2.3; GALACTONOLACTONE-DEHYDROGENASE-RXN)
   enzyme: L-galactono-1,4-lactone dehydrogenase, encoded by Phvul.007G247900

Genes (17): Phvul.008G006200, Phvul.008G068100, Phvul.002G096000, Phvul.007G094900, Phvul.008G230600, Phvul.001G236801, Phvul.004G022400, Phvul.009G182400, Phvul.007G187300, Phvul.006G101600, Phvul.006G046700, Phvul.008G269600, Phvul.006G142400, Phvul.003G084500, Phvul.009G005100, Phvul.002G216600, Phvul.007G247900

Identifier: PWY-882
Synonyms: vitamin C biosynthesis; ascorbic acid biosynthesis; L-ascorbic acid biosynthesis I; Smirnoff-Wheeler pathway
Pathway class: Ascorbate Biosynthesis
Evidence in the reference record: computational

Summary (from the reference record of this pathway):
Ascorbate (vitamin C) is an important antioxidant and an enzyme cofactor. Higher plants and higher animals (but not humans) can synthesize ascorbate. Plants provide the major dietary vitamin C source for humans. The plant ascorbate biosynthesis pathways have only been recently proposed. They differ from what was found in mammals. About the different routes of ascorbate biosynthesis in plants: The existence of alternative routes in plants and the contribution of each route to ascorbate biosynthesis in vivo have been under debate. Wheeler et al originally proposed a so called linear L-galactose pathway (depicted here) that will require PMI (phosphomannose isomerase), PMM (phosphomannomutase) and VTC1 (GDP-D-mannose pyrophosphorylase) among the others [PMID 9620799]. The failure of detecting PMI activity in many plants in the past has prompted the search for alternative routes and the subsequent proposal of the L-gulose pathway (see L-ascorbate biosynthesis II (plants, L-gulose pathway)) [PMID 12954627], VTC2 cycle (see VTC2 cycle) [PMID 17485667], and extended VTC2 cycle (see extended VTC2 cycle) [PMID 17950389]. However, the recent detection of PMI activity in Arabidopsis, the lower ascorbate contents observed in a PMI silencing line of tobacco, and conversely the higher ascorbate contents obtained in a PMI over-expressing line, and the lower ascorbate levels in the Arabidopsis VTC1 mutants all argue in favor of the linear L-galactose pathway (reviewed in [PMID 18824398]). Another controversial is on VTC2/VTC5. Two activities of VTC2 have been reported, GDP-L-galactose phosphorylase and GDP-L-galactose: hexose-1-P guanylyltransferase. One study suggested the major activity of VTC2 being the guanylyltransferase activity [PMID 17485667], whereas another study suggested phosphorylase being the major activity of VTC2 [PMID 17462988]. The guanylyltransferase activity is critical for the VTC2 cycle and the extended VTC2 cycle. Nonetheless, both activities lead to the formation of L-galactose-1-P, an intermediate in the L-galactose pathway. Arabidopsis double mutants of VTC2/VTC5 are seedling lethal, which can be rescued by supplementation with L-galactose [PMID 17877701]. It demonstrates that the L-galactose pathway is a critical source of ascorbate, at least in Arabidopsis. The extended VTC2 cycle, includes an extra yet unidentified enzyme in comparison with the VTC2 cycle. The putative GDP-D-mannose 2"-epimerase catalyzes the reversible conversion of GDP-D-glucose to GDP-D-mannose. GDP-D-glucose, that can be formed by VTC2, strongly inhibits the GDP-D-mannose 3",5"-epimerase, another enzyme in the VTC2 cycle. Thus, the conversion of the "toxic" GDP-D-glucose by the extended VTC2 cycle puts the pathway in favor over the original VTC2 cycle (reviewed in [PMID 17950389]). In addition, the extended VTC2 cycle can make direct use of D-glucose-1-P which is derived from photosynthesis. The intermediate GDP-sugars in ascorbate biosynthesis are also substrates for cell wall polysaccharides and protein glycosylation. Regulation of ascorbate biosynthesis: Ascorabte biosynthesis is regulated at multiple levels (reviewed in [PMID 18824398]). Jasmonates, which have been shown to increase ascorbate levels in Arabidopsis, were found to induce expression of several genes in the ascorbate biosynthesis pathway, including VTC1, GME (GDP-D-mannose 3",5"-epimerase), and VTC2/VTC5. In addition, VTC2/VTC5, VTC4 (L-galactose-1-P phosphatase), and L-galactono-1,4-lactone dehydrogenase which catalyzes the last step of the L-galactose pathway, were shown regulated by light. The enzyme activity of GME was found under feedback inhibition. Feedback inhibition of VTC2, not at the enzyme activity level, were indicated at the transcriptional level. Experiments with Arabidopsis cell suspension culture indicate that the rate limiting step in ascorbate biosynthesis occurs between D-mannose and L-galactose [PMID 10517845, 16413588]. GME possibly catalyzes the rate limiting step in this pathway [PMID 16413588].
